# Glycine, serine and threonine metabolism - Microbacterium aurum
KEGG pathway maur00260
Organism: Microbacterium aurum (Prokaryotes > Bacteria > Actinomycetota > Microbacterium)
Derived from the reference map by orthology, which does not show that the pathway is active here.
Class: Metabolism > Amino acid metabolism

Serine is derived from 3-phospho-D-glycerate, an intermediate of glycolysis, and glycine is derived from serine. Threonine is an essential amino acid, which animals cannot synthesize. In bacteria and plants, threonine is derived from aspartate.

Threonine biosynthesis, aspartate => homoserine => threonine (module M00018, complete in this genome):
1) L-Aspartate => 4-Phospho-L-aspartate. ATP + L-Aspartate <=> ADP + 4-Phospho-L-aspartate (R00480, EC 2.7.2.4). Catalysed by aspartate kinase: BOH66_05045.
2) 4-Phospho-L-aspartate => L-Aspartate 4-semialdehyde. L-Aspartate 4-semialdehyde + Orthophosphate + NADP+ <=> 4-Phospho-L-aspartate + NADPH + H+ (R02291, EC 1.2.1.11). Catalysed by aspartate-semialdehyde dehydrogenase: BOH66_05050.
3) L-Aspartate 4-semialdehyde <=> L-Homoserine. L-Homoserine + NAD+ <=> L-Aspartate 4-semialdehyde + NADH + H+ (R01773, EC 1.1.1.3). Catalysed by homoserine dehydrogenase: BOH66_12355. Alternatively: L-Homoserine + NADP+ <=> L-Aspartate 4-semialdehyde + NADPH + H+ (R01775, EC 1.1.1.3). Catalysed by homoserine dehydrogenase: BOH66_12355.
4) L-Homoserine => O-Phospho-L-homoserine. ATP + L-Homoserine <=> ADP + O-Phospho-L-homoserine (R01771, EC 2.7.1.39). Catalysed by homoserine kinase: BOH66_12345.
5) O-Phospho-L-homoserine => L-Threonine. O-Phospho-L-homoserine + H2O <=> L-Threonine + Orthophosphate (R01466, EC 4.2.3.1). Catalysed by threonine synthase: BOH66_12350.

Serine biosynthesis, glycerate-3P => serine (module M00020, complete in this genome):
1) 3-Phospho-D-glycerate <=> 3-Phosphonooxypyruvate. 3-Phospho-D-glycerate + NAD+ <=> 3-Phosphonooxypyruvate + NADH + H+ (R01513, EC 1.1.1.95). Catalysed by D-3-phosphoglycerate dehydrogenase / 2-oxoglutarate reductase: BOH66_08170, BOH66_14815.
2) 3-Phosphonooxypyruvate <=> O-Phospho-L-serine. O-Phospho-L-serine + 2-Oxoglutarate <=> 3-Phosphonooxypyruvate + L-Glutamate (R04173, EC 2.6.1.52). Catalysed by phosphoserine aminotransferase: BOH66_05730.
3) O-Phospho-L-serine => L-Serine. O-Phospho-L-serine + H2O <=> L-Serine + Orthophosphate (R00582, EC 3.1.3.3). Catalysed by phosphoserine phosphatase: BOH66_10560.

Glycine cleavage system (module M00621, complete in this genome):
1) Glycine + Lipoylprotein <=> [Protein]-S8-aminomethyldihydrolipoyllysine + CO2 (R03425, EC 1.4.4.2). Catalysed by glycine cleavage system P protein (glycine dehydrogenase): BOH66_07310.
2) [Protein]-S8-aminomethyldihydrolipoyllysine + Tetrahydrofolate <=> Dihydrolipoylprotein + 5,10-Methylenetetrahydrofolate + Ammonia (R04125, EC 2.1.2.10). Catalysed by glycine cleavage system T protein (aminomethyltransferase): BOH66_07300.
3) Dihydrolipoylprotein => Lipoylprotein. Dihydrolipoylprotein + NAD+ <=> Lipoylprotein + NADH + H+ (R03815, EC 1.8.1.4). Catalysed by dihydrolipoyl dehydrogenase: BOH66_11150, BOH66_09735.
4) From the substrate of step 2: Glycine + Tetrahydrofolate => Ammonia + 5,10-Methylenetetrahydrofolate. Glycine + Tetrahydrofolate + NAD+ <=> 5,10-Methylenetetrahydrofolate + Ammonia + CO2 + NADH + H+ (R01221, EC 1.4.1.27). Catalysed by glycine cleavage system P protein (glycine dehydrogenase): BOH66_07310; dihydrolipoyl dehydrogenase: BOH66_11150, BOH66_09735; glycine cleavage system T protein (aminomethyltransferase): BOH66_07300; glycine cleavage system H protein: BOH66_07305.

Further reactions:
  Glycine <=> L-Serine. 5,10-Methylenetetrahydrofolate + Glycine + H2O <=> Tetrahydrofolate + L-Serine (R00945, EC 2.1.2.1). Catalysed by glycine hydroxymethyltransferase: BOH66_13375.
  L-Serine => Pyruvate. L-Serine <=> Pyruvate + Ammonia (R00220, EC 4.3.1.17, 4.3.1.19). Catalysed by L-serine dehydratase: BOH66_03670; threonine dehydratase: BOH66_07090.
  L-Serine + L-Homocysteine => L-Cystathionine. L-Serine + L-Homocysteine <=> L-Cystathionine + H2O (R01290, EC 4.2.1.22). Catalysed by cystathionine beta-synthase: BOH66_03555.
  Betaine aldehyde => Betaine. Betaine aldehyde + NAD+ + H2O <=> Betaine + NADH + 2 H+ (R02565, EC 1.2.1.8). Catalysed by betaine-aldehyde dehydrogenase: BOH66_01970, BOH66_06290.
  Betaine aldehyde => Betaine. Betaine aldehyde + NADP+ + H2O <=> Betaine + NADPH + 2 H+ (R02566, EC 1.2.1.8). Catalysed by betaine-aldehyde dehydrogenase: BOH66_01970, BOH66_06290.
  L-Threonine <=> Glycine. L-Threonine <=> Glycine + Acetaldehyde (R00751, EC 4.1.2.48). Catalysed by threonine aldolase: BOH66_14475.
  Glycine <=> L-Allothreonine. L-Allothreonine <=> Glycine + Acetaldehyde (R06171, EC 4.1.2.48). Catalysed by threonine aldolase: BOH66_14475.
  L-Threonine => 2-Oxobutanoate. L-Threonine <=> 2-Oxobutanoate + Ammonia (R00996, EC 4.3.1.19). Catalysed by threonine dehydratase: BOH66_07090.
  L-Serine => L-Cysteine. L-Serine + Hydrogen sulfide <=> L-Cysteine + H2O (R00891, EC 4.2.1.22). Catalysed by cystathionine beta-synthase: BOH66_03555.
  L-Serine => L-Tryptophan. L-Serine + Indoleglycerol phosphate <=> L-Tryptophan + D-Glyceraldehyde 3-phosphate + H2O (R02722, EC 4.2.1.20). Catalysed by tryptophan synthase alpha chain: BOH66_10240; tryptophan synthase beta chain: BOH66_10235.
  D-Glycerate => 2-Phospho-D-glycerate. D-Glycerate + ATP <=> 2-Phospho-D-glycerate + ADP (R08572, EC 2.7.1.165). Catalysed by glycerate 2-kinase: BOH66_02360.
  2-Phospho-D-glycerate <=> 3-Phospho-D-glycerate (R01518, EC 5.4.2.11). Catalysed by 2,3-bisphosphoglycerate-dependent phosphoglycerate mutase: BOH66_05565.

Modules complete in this genome:
  Serine biosynthesis, glycerate-3P => serine (M00020)
  Threonine biosynthesis, aspartate => homoserine => threonine (M00018)
  Glycine cleavage system (M00621)
